Gluconeogenesis in Coptotermes formosanus

Class: Carbohydrate biosynthesis. Proteins placed by automatic annotation (unreviewed entries).

Member: fructose-bisphosphatase (EC 3.1.3.11). Genes: R4V2L0, Cfor_11630 (A0A6L2Q4U3)
  beta-D-fructose 1,6-bisphosphate + H2O = beta-D-fructose 6-phosphate + phosphate [RHEA:11064]
Member: triose-phosphate isomerase (EC 5.3.1.1). Genes: R4UJD5, R4UMY9
  D-glyceraldehyde 3-phosphate = dihydroxyacetone phosphate [RHEA:18585]
Other members. Genes: Cfor_03076 (A0A6L2PQ11)
